IMP biosynthesis via salvage pathway in Streptomyces phyllanthi

Class: Purine metabolism. Proteins placed by automatic annotation (unreviewed entries).

Sub-pathway: IMP from hypoxanthine
Step 1 of 1: hypoxanthine phosphoribosyltransferase (EC 2.4.2.8). Genes: hpt (FNH04_42525, A0A5N8WJ94)
  IMP + diphosphate = hypoxanthine + 5-phospho-alpha-D-ribose 1-diphosphate [RHEA:17973]
  GMP + diphosphate = guanine + 5-phospho-alpha-D-ribose 1-diphosphate [RHEA:25424]
